Tricarboxylic acid cycle in Gordonia malaquae NBRC 108250

Class: Carbohydrate metabolism. Proteins placed by automatic annotation (unreviewed entries).

Sub-pathway: succinyl-CoA from 2-oxoglutarate (dehydrogenase route)
Step 1 of 1: dihydrolipoyllysine-residue succinyltransferase (EC 2.3.1.61); oxoglutarate dehydrogenase (succinyl-transferring) (EC 1.2.4.2). Genes: sucA (GM1_035_00330, M3VC69)
  N(6)-[(R)-dihydrolipoyl]-L-lysyl-[protein] + succinyl-CoA = N(6)-[(R)-S(8)-succinyldihydrolipoyl]-L-lysyl-[protein] + CoA [RHEA:15213]
  N(6)-[(R)-lipoyl]-L-lysyl-[protein] + 2-oxoglutarate + H(+) = N(6)-[(R)-S(8)-succinyldihydrolipoyl]-L-lysyl-[protein] + CO2 [RHEA:12188]

Sub-pathway: succinate from succinyl-CoA (ligase route)
Step 1 of 1: succinate--CoA ligase (ADP-forming) (EC 6.2.1.5); succinate--CoA ligase (GDP-forming) (EC 6.2.1.4). Genes: sucD (GM1_015_00700, M3TFH7), sucC (GM1_015_00710, M3UWZ1)
  succinate + ATP + CoA = succinyl-CoA + ADP + phosphate [RHEA:17661]
  GTP + succinate + CoA = succinyl-CoA + GDP + phosphate [RHEA:22120]

Sub-pathway: fumarate from succinate (eukaryal route)
Step 1 of 1: succinate dehydrogenase (EC 1.3.5.1). Genes: sdhA (GM1_031_00060, M3VC21)
  a quinone + succinate = fumarate + a quinol [RHEA:40523]

Sub-pathway: (S)-malate from fumarate
Step 1 of 1: fumarate hydratase (EC 4.2.1.2). Genes: fumC (GM1_081_00010, M3VCJ1)
  (S)-malate = fumarate + H2O [RHEA:12460]

Sub-pathway: oxaloacetate from (S)-malate (quinone route)
Step 1 of 1: malate dehydrogenase (quinone) (EC 1.1.5.4). Genes: mqo (GM1_012_01390, M3TEM8), mqo (GM1_005_01410, M3VAL5)
  (S)-malate + a quinone = a quinol + oxaloacetate [RHEA:46012]

Sub-pathway: isocitrate from oxaloacetate
Step 1 of 2: citrate synthase (unknown stereospecificity) (EC 2.3.3.16); citrate (Si)-synthase (EC 2.3.3.1). Genes: gltA (GM1_031_00280, M3UMV3), gltA (GM1_015_01020, M3UX20), prpC (GM1_020_00310, M3UY07)
  oxaloacetate + acetyl-CoA + H2O = citrate + CoA + H(+) [RHEA:16845]
Step 2 of 2: aconitate hydratase (EC 4.2.1.3); 2-methylisocitrate dehydratase (EC 4.2.1.99). Genes: acn (GM1_010_00120, M3VEN2)
  citrate = D-threo-isocitrate [RHEA:10336]
  (2S,3R)-3-hydroxybutane-1,2,3-tricarboxylate = 2-methyl-cis-aconitate + H2O [RHEA:17941]

Not placed at a step:
Other members. Genes: GM1_031_00270 (M3VGW8)
